Purine metabolism - Alkalicella caledoniensis
KEGG pathway acae00230
Organism: Alkalicella caledoniensis (Prokaryotes > Bacteria > Clostridia > Alkalicella)
Projected from a reference pathway through KEGG orthologs, so not all of it need apply to this organism.
Class: Metabolism > Nucleotide metabolism

De novo purine biosynthesis, PRPP + glutamine => IMP (module M00048, complete in this genome):
(1) 5-Phospho-alpha-D-ribose 1-diphosphate + L-Glutamine => 5-Phosphoribosylamine. 5-Phosphoribosylamine + Diphosphate + L-Glutamate <=> L-Glutamine + 5-Phospho-alpha-D-ribose 1-diphosphate + H2O (R01072, EC 2.4.2.14). Catalysed by amidophosphoribosyltransferase: HYG86_10995.
(2) 5-Phosphoribosylamine => 5'-Phosphoribosylglycinamide. ATP + 5-Phosphoribosylamine + Glycine <=> ADP + Orthophosphate + 5'-Phosphoribosylglycinamide (R04144, EC 6.3.4.13). Catalysed by phosphoribosylamine---glycine ligase: purD (HYG86_11015).
(3) 5'-Phosphoribosylglycinamide => 5'-Phosphoribosyl-N-formylglycinamide. 10-Formyltetrahydrofolate + 5'-Phosphoribosylglycinamide <=> Tetrahydrofolate + 5'-Phosphoribosyl-N-formylglycinamide (R04325, EC 2.1.2.2). Catalysed by phosphoribosylglycinamide formyltransferase 1: HYG86_11005.
(4) 5'-Phosphoribosyl-N-formylglycinamide => 2-(Formamido)-N1-(5'-phosphoribosyl)acetamidine. ATP + 5'-Phosphoribosyl-N-formylglycinamide + L-Glutamine + H2O <=> ADP + Orthophosphate + 2-(Formamido)-N1-(5'-phosphoribosyl)acetamidine + L-Glutamate (R04463, EC 6.3.5.3). Catalysed by phosphoribosylformylglycinamidine synthase subunit PurS: purS (HYG86_10980); phosphoribosylformylglycinamidine synthase subunit PurQ / glutaminase: purQ (HYG86_10985); phosphoribosylformylglycinamidine synthase subunit PurL: purL (HYG86_10990).
(5) 2-(Formamido)-N1-(5'-phosphoribosyl)acetamidine => Aminoimidazole ribotide. ATP + 2-(Formamido)-N1-(5'-phosphoribosyl)acetamidine <=> ADP + Orthophosphate + Aminoimidazole ribotide (R04208, EC 6.3.3.1). Catalysed by phosphoribosylformylglycinamidine cyclo-ligase: HYG86_11000.
(6) Aminoimidazole ribotide => 5-Carboxyamino-1-(5-phospho-D-ribosyl)imidazole. ATP + Aminoimidazole ribotide + HCO3- <=> ADP + Orthophosphate + 5-Carboxyamino-1-(5-phospho-D-ribosyl)imidazole (R07404, EC 6.3.4.18). Catalysed by 5-(carboxyamino)imidazole ribonucleotide synthase: purK (HYG86_06610).
(7) 5-Carboxyamino-1-(5-phospho-D-ribosyl)imidazole <=> 1-(5-Phospho-D-ribosyl)-5-amino-4-imidazolecarboxylate (R07405, EC 5.4.99.18). Catalysed by 5-(carboxyamino)imidazole ribonucleotide mutase: purE (HYG86_06615).
(8) 1-(5-Phospho-D-ribosyl)-5-amino-4-imidazolecarboxylate <=> 1-(5'-Phosphoribosyl)-5-amino-4-(N-succinocarboxamide)-imidazole. ATP + 1-(5-Phospho-D-ribosyl)-5-amino-4-imidazolecarboxylate + L-Aspartate <=> ADP + Orthophosphate + 1-(5'-Phosphoribosyl)-5-amino-4-(N-succinocarboxamide)-imidazole (R04591, EC 6.3.2.6). Catalysed by phosphoribosylaminoimidazole-succinocarboxamide synthase: HYG86_10975.
(9) 1-(5'-Phosphoribosyl)-5-amino-4-(N-succinocarboxamide)-imidazole <=> 1-(5'-Phosphoribosyl)-5-amino-4-imidazolecarboxamide. 1-(5'-Phosphoribosyl)-5-amino-4-(N-succinocarboxamide)-imidazole <=> Fumarate + 1-(5'-Phosphoribosyl)-5-amino-4-imidazolecarboxamide (R04559, EC 4.3.2.2). Catalysed by adenylosuccinate lyase: HYG86_10970.
(10) 1-(5'-Phosphoribosyl)-5-amino-4-imidazolecarboxamide => 1-(5'-Phosphoribosyl)-5-formamido-4-imidazolecarboxamide. 10-Formyltetrahydrofolate + 1-(5'-Phosphoribosyl)-5-amino-4-imidazolecarboxamide <=> Tetrahydrofolate + 1-(5'-Phosphoribosyl)-5-formamido-4-imidazolecarboxamide (R04560, EC 2.1.2.3). Catalysed by phosphoribosylaminoimidazolecarboxamide formyltransferase / IMP cyclohydrolase: purH (HYG86_11010).
(11) 1-(5'-Phosphoribosyl)-5-formamido-4-imidazolecarboxamide <=> IMP. IMP + H2O <=> 1-(5'-Phosphoribosyl)-5-formamido-4-imidazolecarboxamide (R01127, EC 3.5.4.10). Catalysed by phosphoribosylaminoimidazolecarboxamide formyltransferase / IMP cyclohydrolase: purH.

Guanine ribonucleotide biosynthesis, IMP => GDP,GTP (module M00050, complete in this genome):
(1) IMP => Xanthosine 5'-phosphate. IMP + NAD+ + H2O <=> Xanthosine 5'-phosphate + NADH + H+ (R01130, EC 1.1.1.205). Catalysed by IMP dehydrogenase: guaB (HYG86_09370).
(2) Xanthosine 5'-phosphate => GMP. ATP + Xanthosine 5'-phosphate + Ammonia <=> AMP + Diphosphate + GMP (R01230, EC 6.3.5.2). Catalysed by GMP synthase (glutamine-hydrolysing): guaA (HYG86_10875). Alternatively: ATP + Xanthosine 5'-phosphate + L-Glutamine + H2O <=> AMP + Diphosphate + GMP + L-Glutamate (R01231, EC 6.3.5.2). Catalysed by GMP synthase (glutamine-hydrolysing): guaA.
(3) GMP <=> GDP. ATP + GMP <=> ADP + GDP (R00332, EC 2.7.4.8). Catalysed by guanylate kinase: gmk (HYG86_16955).
(4) GDP <=> GTP. ATP + GDP <=> ADP + GTP (R00330, EC 2.7.4.6). Catalysed by nucleoside-diphosphate kinase: ndk (HYG86_01140).

Adenine ribonucleotide biosynthesis, IMP => ADP,ATP (module M00049, complete in this genome):
(1) IMP => N6-(1,2-Dicarboxyethyl)-AMP. GTP + IMP + L-Aspartate <=> GDP + Orthophosphate + N6-(1,2-Dicarboxyethyl)-AMP (R01135, EC 6.3.4.4). Catalysed by adenylosuccinate synthase: HYG86_09760.
(2) N6-(1,2-Dicarboxyethyl)-AMP => AMP. N6-(1,2-Dicarboxyethyl)-AMP <=> Fumarate + AMP (R01083, EC 4.3.2.2). Catalysed by adenylosuccinate lyase: HYG86_10970.
(3) AMP <=> ADP. ATP + AMP <=> 2 ADP (R00127, EC 2.7.4.3). Catalysed by adenylate kinase: HYG86_08200.
(4) ADP <=> ATP. ATP + NDP <=> ADP + Nucleoside triphosphate (R00331, EC 2.7.4.6). Catalysed by nucleoside-diphosphate kinase: ndk.

Deoxyribonucleotide biosynthesis, ADP/GDP/CDP/UDP => dATP/dGTP/dCTP/dUTP (module M00053, partly present):
(1) ADP => dADP. dADP + Thioredoxin disulfide + H2O <=> Thioredoxin + ADP (R02017, EC 1.17.4.1). Catalysed by ribonucleoside-diphosphate reductase alpha chain: HYG86_08905.
(2) dADP <=> dATP. ATP + dADP <=> ADP + dATP (R01137, EC 2.7.4.6). Catalysed by nucleoside-diphosphate kinase: ndk.
(3) New starting compound: GDP => dGDP. dGDP + Thioredoxin disulfide + H2O <=> GDP + Thioredoxin (R02019, EC 1.17.4.1). Catalysed by ribonucleoside-diphosphate reductase alpha chain: HYG86_08905.
(4) dGDP <=> dGTP. ATP + dGDP <=> ADP + dGTP (R01857, EC 2.7.4.6). Catalysed by nucleoside-diphosphate kinase: ndk.
(5) New starting compound: CDP => dCDP. dCDP + Thioredoxin disulfide + H2O <=> Thioredoxin + CDP (R02024, EC 1.17.4.1). Catalysed by ribonucleoside-diphosphate reductase alpha chain: HYG86_08905.
(6) dCDP => dCTP. ATP + dCDP <=> ADP + dCTP (R02326, EC 2.7.4.6). Catalysed by nucleoside-diphosphate kinase: ndk.
(7) New starting compound: UDP => dUDP. dUDP + Thioredoxin disulfide + H2O <=> Thioredoxin + UDP (R02018, EC 1.17.4.1). Catalysed by ribonucleoside-diphosphate reductase alpha chain: HYG86_08905.
(8) dUDP => dUTP. ATP + dUDP <=> ADP + dUTP (R02331, EC 2.7.4.6). Catalysed by nucleoside-diphosphate kinase: ndk.

Adenine ribonucleotide degradation, AMP => Urate (module M00958, partly present):
(1) AMP => IMP. Reaction R00181. No gene is listed for this step.
(2) IMP => Inosine. IMP + H2O <=> Inosine + Orthophosphate (R01126, EC 3.1.3.5). Catalysed by 5'/3'-nucleotidase: surE (HYG86_01070).
(3) From the substrate of step 1: AMP => Adenosine. AMP + H2O <=> Adenosine + Orthophosphate (R00183, EC 3.1.3.5). Catalysed by 5'/3'-nucleotidase: surE.
(4) Adenosine => Inosine. Adenosine + H2O <=> Inosine + Ammonia (R01560, EC 3.5.4.4). Catalysed by purine-nucleoside/S-methyl-5'-thioadenosine phosphorylase / adenosine deaminase: HYG86_10690.
(5) Inosine <=> Hypoxanthine. Inosine + Orthophosphate <=> Hypoxanthine + alpha-D-Ribose 1-phosphate (R01863, EC 2.4.2.1). Catalysed by purine-nucleoside phosphorylase: HYG86_16160, HYG86_16165; purine-nucleoside phosphorylase: deoD (HYG86_11780); purine-nucleoside/S-methyl-5'-thioadenosine phosphorylase / adenosine deaminase: HYG86_10690.
(6) Hypoxanthine => Xanthine. Reaction R01768 or R01769. No gene is listed for this step.
(7) Xanthine => Urate. Reaction R02103 or R02107. No gene is listed for this step.

Guanine ribonucleotide degradation, GMP => Urate (module M00959, partly present):
(1) GMP => Guanosine. GMP + H2O <=> Guanosine + Orthophosphate (R01227, EC 3.1.3.5). Catalysed by 5'/3'-nucleotidase: surE.
(2) Guanosine <=> Guanine. Guanosine + Orthophosphate <=> Guanine + alpha-D-Ribose 1-phosphate (R02147, EC 2.4.2.1). Catalysed by purine-nucleoside phosphorylase: HYG86_16160, HYG86_16165; purine-nucleoside phosphorylase: deoD; purine-nucleoside/S-methyl-5'-thioadenosine phosphorylase / adenosine deaminase: HYG86_10690.
(3) Guanine => Xanthine. Reaction R01676. No gene is listed for this step.
(4) Xanthine => Urate. Reaction R02103 or R02107. No gene is listed for this step.

Further reactions:
- D-Ribose 5-phosphate => 5-Phospho-alpha-D-ribose 1-diphosphate. ATP + D-Ribose 5-phosphate <=> AMP + 5-Phospho-alpha-D-ribose 1-diphosphate (R01049, EC 2.7.6.1). Catalysed by ribose-phosphate pyrophosphokinase: HYG86_08860, HYG86_03105.
- 1-(5'-Phosphoribosyl)-5-amino-4-imidazolecarboxamide <=> 5-Amino-4-imidazolecarboxyamide. 1-(5'-Phosphoribosyl)-5-amino-4-imidazolecarboxamide + Diphosphate <=> 5-Amino-4-imidazolecarboxyamide + 5-Phospho-alpha-D-ribose 1-diphosphate (R04378, EC 2.4.2.7). Catalysed by adenine phosphoribosyltransferase: HYG86_13730.
- Hypoxanthine => IMP. IMP + Diphosphate <=> Hypoxanthine + 5-Phospho-alpha-D-ribose 1-diphosphate (R01132, EC 2.4.2.8). Catalysed by hypoxanthine phosphoribosyltransferase: hpt (HYG86_08745).
- Adenine <=> Deoxyadenosine. Deoxyadenosine + Orthophosphate <=> Adenine + 2-Deoxy-D-ribose 1-phosphate (R02557, EC 2.4.2.1). Catalysed by purine-nucleoside phosphorylase: HYG86_16160, HYG86_16165; purine-nucleoside phosphorylase: deoD.
- dAMP <=> dADP. ATP + dAMP <=> ADP + dADP (R01547, EC 2.7.4.3). Catalysed by adenylate kinase: HYG86_08200.
- dAMP <=> Deoxyadenosine. dAMP + H2O <=> Deoxyadenosine + Orthophosphate (R02088, EC 3.1.3.5). Catalysed by 5'/3'-nucleotidase: surE.
- Deoxyinosine <=> Hypoxanthine. Deoxyinosine + Orthophosphate <=> Hypoxanthine + 2-Deoxy-D-ribose 1-phosphate (R02748, EC 2.4.2.1). Catalysed by purine-nucleoside phosphorylase: HYG86_16160, HYG86_16165; purine-nucleoside phosphorylase: deoD.
- AMP <=> Adenine. AMP + Diphosphate <=> Adenine + 5-Phospho-alpha-D-ribose 1-diphosphate (R00190, EC 2.4.2.7). Catalysed by adenine phosphoribosyltransferase: HYG86_13730.
- Adenosine <=> Adenine. Adenosine + Orthophosphate <=> Adenine + alpha-D-Ribose 1-phosphate (R01561, EC 2.4.2.1). Catalysed by purine-nucleoside phosphorylase: HYG86_16160, HYG86_16165; purine-nucleoside phosphorylase: deoD; purine-nucleoside/S-methyl-5'-thioadenosine phosphorylase / adenosine deaminase: HYG86_10690.
- Xanthine => Xanthosine 5'-phosphate. Xanthosine 5'-phosphate + Diphosphate <=> Xanthine + 5-Phospho-alpha-D-ribose 1-diphosphate (R02142, EC 2.4.2.22, 2.4.2.8). Catalysed by hypoxanthine phosphoribosyltransferase: hpt; xanthine phosphoribosyltransferase: HYG86_02925.
- Xanthosine 5'-phosphate => Xanthosine. Xanthosine 5'-phosphate + H2O <=> Xanthosine + Orthophosphate (R02719, EC 3.1.3.5). Catalysed by 5'/3'-nucleotidase: surE.
- Xanthosine <=> Xanthine. Xanthosine + Orthophosphate <=> Xanthine + alpha-D-Ribose 1-phosphate (R02297, EC 2.4.2.1). Catalysed by purine-nucleoside phosphorylase: HYG86_16160, HYG86_16165; purine-nucleoside phosphorylase: deoD.
- Carbamoyl phosphate => HCO3- + Ammonia. ATP + Ammonia + HCO3- <=> ADP + Carbamoyl phosphate + H2O (R00150, EC 2.7.2.2). Catalysed by carbamate kinase: arcC (HYG86_08025).
- P1,P4-Bis(5'-adenosyl)tetraphosphate => ATP. P1,P4-Bis(5'-adenosyl)tetraphosphate + H2O <=> ATP + AMP (R00184, EC 3.6.1.17). Catalysed by bis(5'-nucleosidyl)-tetraphosphatase: HYG86_15250.
- ATP => ADP. ATP + H2O <=> ADP + Orthophosphate (R00086, EC 3.6.1.15). Catalysed by nucleoside-triphosphatase: HYG86_14470.
- ATP => dATP. ATP + Formate <=> dATP + CO2 + H2O (R11634, EC 1.1.98.6). Catalysed by ribonucleoside-triphosphate reductase (formate): nrdD (HYG86_09520).
- Guanine => GMP. GMP + Diphosphate <=> Guanine + 5-Phospho-alpha-D-ribose 1-diphosphate (R01229, EC 2.4.2.22, 2.4.2.8). Catalysed by hypoxanthine phosphoribosyltransferase: hpt; xanthine phosphoribosyltransferase: HYG86_02925.
- dGTP => dGMP. dGTP + H2O <=> dGMP + Diphosphate (R01855, EC 3.6.1.-). Catalysed by XTP/dITP diphosphohydrolase: rdgB (HYG86_02335).
- dGMP <=> Deoxyguanosine. dGMP + H2O <=> Deoxyguanosine + Orthophosphate (R01968, EC 3.1.3.5). Catalysed by 5'/3'-nucleotidase: surE.
- dGMP <=> dGDP. ATP + dGMP <=> ADP + dGDP (R02090, EC 2.7.4.8). Catalysed by guanylate kinase: gmk.
- N6-Succino-2-amino-2'-deoxyadenylate => dZMP. N6-Succino-2-amino-2'-deoxyadenylate <=> dZMP + Fumarate (R12851, EC 4.3.2.2). Catalysed by adenylosuccinate lyase: HYG86_10970.
- dZMP => dZDP. dZMP + ATP <=> dZDP + ADP (R12852, EC 2.7.4.8). Catalysed by guanylate kinase: gmk.
- dZDP => dZTP. dZDP + ATP <=> dZTP + ADP (R12853, EC 2.7.4.6). Catalysed by nucleoside-diphosphate kinase: ndk.
- Deoxyguanosine <=> Guanine. Deoxyguanosine + Orthophosphate <=> Guanine + 2-Deoxy-D-ribose 1-phosphate (R01969, EC 2.4.2.1). Catalysed by purine-nucleoside phosphorylase: HYG86_16160, HYG86_16165; purine-nucleoside phosphorylase: deoD.
- dGTP => Deoxyguanosine. dGTP + H2O <=> Deoxyguanosine + Triphosphate (R01856, EC 3.1.5.1). Catalysed by dGTPase: HYG86_16340.
- GTP => Guanosine 3'-diphosphate 5'-triphosphate. ATP + GTP <=> AMP + Guanosine 3'-diphosphate 5'-triphosphate (R00429, EC 2.7.6.5). Catalysed by GTP diphosphokinase / guanosine-3',5'-bis(diphosphate) 3'-diphosphatase: HYG86_13735.
- Guanosine 3',5'-bis(diphosphate) <=> GDP. Guanosine 3',5'-bis(diphosphate) + H2O <=> GDP + Diphosphate (R00336, EC 3.1.7.2). Catalysed by GTP diphosphokinase / guanosine-3',5'-bis(diphosphate) 3'-diphosphatase: HYG86_13735.
- GTP => P1,P4-Bis(5'-guanosyl) tetraphosphate. P1,P4-Bis(5'-guanosyl) tetraphosphate + H2O <=> GTP + GMP (R01232, EC 3.6.1.17). Catalysed by bis(5'-nucleosidyl)-tetraphosphatase: HYG86_15250.
- GTP => dGTP. GTP + Formate <=> dGTP + CO2 + H2O (R11633, EC 1.1.98.6). Catalysed by ribonucleoside-triphosphate reductase (formate): nrdD.
- IDP <=> ITP. ATP + IDP <=> ADP + ITP (R00722, EC 2.7.4.6). Catalysed by nucleoside-diphosphate kinase: ndk.
- ITP => IMP. ITP + H2O <=> IMP + Diphosphate (R00720, EC 3.6.1.66). Catalysed by XTP/dITP diphosphohydrolase: rdgB.
- ADP-ribose => D-Ribose 5-phosphate. ADP-ribose + H2O <=> AMP + D-Ribose 5-phosphate (R01054, EC 3.6.1.13, 3.6.1.-). Catalysed by ADP-ribose diphosphatase: HYG86_16485.
- alpha-D-Ribose 1-phosphate <=> D-Ribose 5-phosphate (R01057, EC 5.4.2.7). Catalysed by phosphopentomutase: HYG86_16155, HYG86_00875.
- P1,P4-Bis(5'-xanthosyl) tetraphosphate => XTP. P1,P4-Bis(5'-xanthosyl) tetraphosphate + H2O <=> XTP + Xanthosine 5'-phosphate (R02805, EC 3.6.1.17). Catalysed by bis(5'-nucleosidyl)-tetraphosphatase: HYG86_15250.
- XTP => Xanthosine 5'-phosphate. XTP + H2O <=> Xanthosine 5'-phosphate + Diphosphate (R02720, EC 3.6.1.66). Catalysed by XTP/dITP diphosphohydrolase: rdgB.
- dIDP <=> dITP. ATP + dIDP <=> ADP + dITP (R03530, EC 2.7.4.6). Catalysed by nucleoside-diphosphate kinase: ndk.
- dITP => 2'-Deoxyinosine 5'-phosphate. dITP + H2O <=> 2'-Deoxyinosine 5'-phosphate + Diphosphate (R03531, EC 3.6.1.66). Catalysed by XTP/dITP diphosphohydrolase: rdgB.
- 2',3'-Cyclic AMP => 3'-AMP. 2',3'-Cyclic AMP + H2O <=> 3'-AMP (R03537, EC 3.1.4.16). Catalysed by 2',3'-cyclic-nucleotide 2'-phosphodiesterase: HYG86_17855.
- 3'-AMP => Adenosine. 3'-AMP + H2O <=> Adenosine + Orthophosphate (R01562, EC 3.1.3.6). Catalysed by 5'/3'-nucleotidase: surE.
- 2',3'-Cyclic GMP => Guanosine 3'-phosphate. 2',3'-Cyclic GMP + H2O <=> Guanosine 3'-phosphate (R05135, EC 3.1.4.16). Catalysed by 2',3'-cyclic-nucleotide 2'-phosphodiesterase: HYG86_17855.
- Guanosine 3'-phosphate => Guanosine. Guanosine 3'-phosphate + H2O <=> Guanosine + Orthophosphate (R02148, EC 3.1.3.6). Catalysed by 5'/3'-nucleotidase: surE.

Modules complete in this genome:
- De novo purine biosynthesis, PRPP + glutamine => IMP (M00048)
- Adenine ribonucleotide biosynthesis, IMP => ADP,ATP (M00049)
- Guanine ribonucleotide biosynthesis, IMP => GDP,GTP (M00050)
- PRPP biosynthesis, ribose-5P => PRPP (M00005)
